# RNA processing > RNA surveillance > exosome complex > EXO9 core complex > component RRP4

Organism: Micromonas commoda
Source: MapMan bin assignment (PLAZA 5.0)

Genes assigned to this bin (1):
- MCO01G628

Identifier: 16.4.1.1.7
Parent bin: RNA processing > RNA surveillance > exosome complex > EXO9 core complex
